Fatty Acid Degradation in unclassified Clostridiales 2 (metagenomic species pangenome msp_0302)
Subsystem of Gut microbiome atlas model msp_0302, a genome-scale metabolic model of unclassified Clostridiales 2 (metagenomic species pangenome msp_0302). It holds 10 reactions.
The model file names no subsystems; reactions are grouped by the subsystem or pathway that their identifiers have in BiGG, VMH, KEGG or MetaCyc, so a group may be only a fragment of its pathway.

- CoA + Acetoacetyl-CoA => 2 Acetyl-CoA in the cytosol. Acetyl-CoA:acetyl-CoA C-acetyltransferase (EC 2.3.1.16, 2.3.1.9), no gene assigned.
- Crotonyl-CoA + FADH2 => FAD + Butyryl-CoA in the cytosol. Butanoyl-CoA:oxygen 2-oxidoreductase (EC 1.3.3.6, 1.3.99.2, 1.3.99.3, 1.3.99.-), no gene assigned.
- FADH2 + (2E)-Hexadecenoyl-CoA => FAD + Palmitoyl-CoA in the cytosol. Palmitoyl-CoA:oxygen 2-oxidoreductase (EC 1.3.3.6, 1.3.99.3, 1.3.99.13, 1.3.99.-), no gene assigned.
- FADH2 + (2E)-Octenoyl-CoA => FAD + Octanoyl-CoA in the cytosol. Octanoyl-CoA:oxygen 2-oxidoreductase (EC 1.3.3.6, 1.3.99.3, 1.3.99.13, 1.3.99.-), no gene assigned.
- FADH2 + (2E)-Dodecenoyl-CoA => FAD + Lauroyl-CoA in the cytosol. Lauroyl-CoA:(acceptor) 2,3-oxidoreductase (EC 1.3.3.6, 1.3.99.3, 1.3.99.13, 1.3.99.-), no gene assigned.
- FADH2 + (2E)-Tetradecenoyl-CoA => FAD + Myristoyl-CoA in the cytosol. Tetradecanoyl-CoA:(acceptor) 2,3-oxidoreductase (EC 1.3.3.6, 1.3.99.3, 1.3.99.13, 1.3.99.-), no gene assigned.
- FADH2 + (2E)-Hexenoyl-CoA => FAD + Hexanoyl-CoA in the cytosol. Hexanoyl-CoA:(acceptor) 2,3-oxidoreductase (EC 1.3.3.6, 1.3.99.2, 1.3.99.3, 1.3.99.13, 1.3.99.-), no gene assigned.
- FADH2 + (2E)-Decenoyl-CoA => FAD + Decanoyl-CoA in the cytosol. Decanoyl-CoA:(acceptor) 2,3-oxidoreductase (EC 1.3.3.6, 1.3.99.3, 1.3.99.13, 1.3.99.-), no gene assigned.
- NADH + H+ + RCHO => NAD + 1-Alcohol in the cytosol. primary_alcohol:NAD+ oxidoreductase (EC 1.1.1.1, 1.1.1.71), no gene assigned.
- NAD + Reduced rubredoxin <=> NADH + H+ + Oxidized rubredoxin in the cytosol. Rubredoxin:NAD+ oxidoreductase (EC 1.18.1.1, 1.18.1.4), no gene assigned.